One subsystem of 2881271.3 (emmamglass/ProbioticsAndWomensHealth), a genome-scale metabolic model of Faecalibacterium longum CLA-AA-H243: 15 reactions and 24 genes.
The model file names no subsystems; reactions are grouped by the subsystem or pathway that their identifiers have in BiGG, VMH, KEGG or MetaCyc, so a group may be only a fragment of its pathway.
Gene identifiers with a prefix, such as fpr:FP2_26310, appear to be sequence matches in KEGG and can belong to other species.

- D-Tagatose 6-phosphate + ATP ⇌ D-Tagatose 1,6-biphosphate + ADP + H+ in the cytosol. ATP:D-tagatose-6-phosphate 1-phosphotransferase (EC 2.7.1.11, 2.7.1.144, 2.7.1.56), encoded by fpr:FP2_26310 or fpr:FP2_05420 or fpr:FP2_07600 or fpr:FP2_05410.
- D-Tagatose 1,6-biphosphate ⇌ Glycerone-phosphate + Glyceraldehyde3-phosphate in the cytosol. D-Tagatose 1,6-Bisphosphate D-Glyceraldehyde-3-Phosphate-Lyase (Glycerone-Phosphate-Forming) (EC 4.1.2.40), encoded by fpr:FP2_30880 or fpr:FP2_30930.
- CTP + D-Tagatose 6-phosphate ⇌ H+ + CDP + D-Tagatose 1,6-biphosphate in the cytosol. CTP:D-Tagatose 6-phosphate 1-phosphotransferase (EC 2.7.1.11), encoded by fpr:FP2_07600.
- ITP + D-Tagatose 6-phosphate ⇌ H+ + IDP + D-Tagatose 1,6-biphosphate in the cytosol. ITP:D-Tagatose 6-phosphate 1-phosphotransferase (EC 2.7.1.11), encoded by fpr:FP2_07600.
- UTP + D-Tagatose 6-phosphate ⇌ UDP + H+ + D-Tagatose 1,6-biphosphate in the cytosol. UTP:D-Tagatose 6-phosphate 1-phosphotransferase (EC 2.7.1.11), encoded by fpr:FP2_07600.
- Sucrose + H2O ⇌ D-Fructose + ALPHA-D-GLUCOSE in the cytosol. Sucrose Alpha-Glucohydrolase (EC 3.2.1.10, 3.2.1.20, 3.2.1.26), encoded by fpra:CG447_00760 or fpr:FP2_08710 or lan:Lacal_0669 or fpa:FPR_07280.
- Stachyose + H2O ⇌ Manninotriose + D-Fructose in the cytosol. Stachyose Fructohydrolase (EC 3.2.1.26), encoded by fpr:FP2_08710.
- Melitose + H2O ⇌ Melibiose + D-Fructose in the cytosol. Raffinose Fructohydrolase (EC 3.2.1.26), encoded by fpr:FP2_08710.
- beta-Lactose + H2O ⇌ beta D-Galactose + ALPHA-D-GLUCOSE in the cytosol. Lactose galactohydrolase (EC 3.2.1.108), encoded by fpr:FP2_25090 or fpra:CG447_13855 or fpr:FP2_10480 or lrs:PX52LOC_03356 or tth:TT_P0220.
- N-Acetyl-beta-D-galactosamine + Protein N-pros-phosphohistidine ⇌ N-Acetyl-D-galactosamine 6-phosphate + Protein histidine in the cytosol. Protein-N(pai)-phosphohistidine:N-Acetyl-D-galactosamine N(pai)-phosphotransferase (EC 2.7.1.69), encoded by fpr:FP2_30980 or fpr:FP2_30960 or fpr:FP2_30970 or fpr:FP2_30910.
- D-Chondrosamine + Protein N-pros-phosphohistidine ⇌ D-Galactosamine 6-phosphate + Protein histidine in the cytosol. Protein-N(Pai)-Phosphohistidine:D-Galactosamine N(Pai)-Phosphotransferase (EC 2.7.1.69), encoded by fpr:FP2_30910.
- UDP-glucose ⇌ UDP-galactose in the cytosol. 4-epimerase (EC 5.1.3.2), encoded by fpr:FP2_19840.
- UDP-glucose + D-Galactose 1-phosphate ⇌ UDP-galactose + Glucose-1-phosphate in the cytosol. UDPglucose:alpha-D-galactose-1-phosphate uridylyltransferase (EC 2.7.7.12), encoded by fpr:FP2_18540.
- UDP-galactose ⇌ UDP-D-galacto-1,4-furanose in the cytosol. UDP-D-galactopyranose furanomutase (EC 5.4.99.9), encoded by fpr:FP2_16040.
- ATP + Galactose ⇌ D-Galactose 1-phosphate + ADP + H+ in the cytosol. ATP:D-galactose 1-phosphotransferase (EC 2.7.1.6), encoded by fpr:FP2_18360 or fpr:FP2_18550.

Subsystem: Galactose metabolism